Cell cycle organisation > organellar DNA replication > DNA gyrase complex > subunit A
Physcomitrium patens, MapMan bin assignment (PLAZA 5.0)

Identifier: 13.5.3.1
Parent bin: Cell cycle organisation > organellar DNA replication > DNA gyrase complex

Genes assigned to this bin (1):
- LOC112285763 (DNA gyrase subunit A, chloroplastic/mitochondrial)
